Organism: Deinococcus hopiensis KR-140. Proteins placed by automatic annotation (unreviewed entries).

Sub-pathway: CoA from (R)-pantothenate
Step 1 of 5: pantothenate kinase (EC 2.7.1.33). Genes: coaX (SAMN00790413_02635, A0A1W1VNN7)
  (R)-pantothenate + ATP = (R)-4'-phosphopantothenate + ADP + H(+) [RHEA:16373]
Step 3 of 5: phosphopantothenoylcysteine decarboxylase (EC 4.1.1.36); phosphopantothenate--cysteine ligase (CTP) (EC 6.3.2.5). Genes: coaBC (SAMN00790413_00110, A0A1W1V5M1)
  N-[(R)-4-phosphopantothenoyl]-L-cysteine + H(+) = (R)-4'-phosphopantetheine + CO2 [RHEA:16793]
  (R)-4'-phosphopantothenate + L-cysteine + CTP = N-[(R)-4-phosphopantothenoyl]-L-cysteine + CMP + diphosphate + H(+) [RHEA:19397]
Step 4 of 5: pantetheine-phosphate adenylyltransferase (EC 2.7.7.3). Genes: coaD (SAMN00790413_00538, A0A1W1V9Q3)
  (R)-4'-phosphopantetheine + ATP + H(+) = 3'-dephospho-CoA + diphosphate [RHEA:19801]
Step 5 of 5: dephospho-CoA kinase (EC 2.7.1.24). Genes: coaE (SAMN00790413_01763, A0A1W1VI19)
  3'-dephospho-CoA + ATP = ADP + CoA + H(+) [RHEA:18245]

Pathway: coenzyme A biosynthesis (cofactor biosynthesis) in Deinococcus hopiensis KR-140.
